(R)-pantothenate biosynthesis in Candidatus Methylopumilus turicensis

Class: Cofactor biosynthesis. Proteins placed by automatic annotation (unreviewed entries).

Sub-pathway: (R)-pantoate from 3-methyl-2-oxobutanoate
Step 1 of 2: 3-methyl-2-oxobutanoate hydroxymethyltransferase (EC 2.1.2.11). Genes: panB (BN1209_1372, A0A0B7IVQ5)
  (6R)-5,10-methylene-5,6,7,8-tetrahydrofolate + 3-methyl-2-oxobutanoate + H2O = 2-dehydropantoate + (6S)-5,6,7,8-tetrahydrofolate [RHEA:11824]

Sub-pathway: beta-alanine from L-aspartate
Step 1 of 1: aspartate 1-decarboxylase (EC 4.1.1.11). Genes: panD (BN1209_1374, A0A0B7J186)
  L-aspartate + H(+) = beta-alanine + CO2 [RHEA:19497]

Sub-pathway: (R)-pantothenate from (R)-pantoate and beta-alanine
Step 1 of 1: pantoate--beta-alanine ligase (AMP-forming) (EC 6.3.2.1). Genes: panC (BN1209_1373, A0A0B7J0V6)
  (R)-pantoate + beta-alanine + ATP = (R)-pantothenate + AMP + diphosphate + H(+) [RHEA:10912]
